DTTP biosynthesis in Eubacterium uniforme

Class: Pyrimidine metabolism. Proteins placed by automatic annotation (unreviewed entries).

Member: thymidylate synthase (EC 2.1.1.45). Genes: thyA (SAMN02745111_00098, A0A1T4V5R1)
  dUMP + (6R)-5,10-methylene-5,6,7,8-tetrahydrofolate = 7,8-dihydrofolate + dTMP [RHEA:12104]
